Prephenate biosynthesis in Spirosoma terrae

Class: Metabolic intermediate biosynthesis. Proteins placed by automatic annotation (unreviewed entries).

Sub-pathway: prephenate from chorismate
Step 1 of 1: chorismate mutase (EC 5.4.99.5); prephenate dehydratase (EC 4.2.1.51). Genes: pheA (GK108_07200, A0A6L9L5E6)
  chorismate = prephenate [RHEA:13897]
  prephenate + H(+) = 3-phenylpyruvate + CO2 + H2O [RHEA:21648]
